Organism: Lonicera japonica
Source: MapMan bin assignment (PLAZA 5.0)

Integrin-like protein (6):
Lj5P200T42, Lj7C11G2, Lj7C11T1, Lj7C11T3, Lj7C11T4, Lj9P366T23

Microtubule - linkage regulator (3):
Lj6A221G17, Lj6A211G16, Lju470A16G19

MapMan bin: Cytoskeleton organisation > cytoskeleton-plasma membrane-cell wall interface
Identifier: 20.6
Parent bin: Cytoskeleton organisation
Child terms with annotated genes: Cytoskeleton organisation > cytoskeleton-plasma membrane-cell wall interface > integrin-like protein (AT14a) (6); Cytoskeleton organisation > cytoskeleton-plasma membrane-cell wall interface > microtubule - plasma membrane linkage regulator (IQD13) (3)
